One subsystem of AGORA2 Enterococcus asini ATCC 700915, a genome-scale metabolic model of Enterococcus asini ATCC 700915, version 2.01: 4 reactions and 2 genes.

1. arabinotriose arabinosidase, EC 3.2.1.55
   Arabinotriose + 2 H2O → 3 L-arabinose  (extracellular space)
   Genes: g.30358.CDS.1012

2. a-galactosidase (melibiose), EC 3.2.1.22
   H2O + Melibiose → D-Galactose + D-glucose  (cytosol)
   Genes: g.30358.CDS.1857

3. a-galactosidase (stachyose), EC 3.2.1.22
   H2O + Stachyose ⇌ D-Galactose + Raffinose  (cytosol)
   Genes: g.30358.CDS.1857

4. Raffinose galactohydrolase, EC 3.2.1.22
   H2O + Raffinose → D-Galactose + Sucrose  (cytosol)
   Genes: g.30358.CDS.1857

Subsystem: Plant polysaccharide degradation